Organism: Pontivivens nitratireducens. Proteins placed by automatic annotation (unreviewed entries).

Sub-pathway: CoA from (R)-pantothenate
Step 1 of 5: pantothenate kinase (EC 2.7.1.33). Genes: coaX (G8E03_08350, A0A6G7VLP4)
  (R)-pantothenate + ATP = (R)-4'-phosphopantothenate + ADP + H(+) [RHEA:16373]
Step 3 of 5: phosphopantothenoylcysteine decarboxylase (EC 4.1.1.36); phosphopantothenate--cysteine ligase (CTP) (EC 6.3.2.5). Genes: coaBC (G8E03_14330, A0A6G7VPW5)
  N-[(R)-4-phosphopantothenoyl]-L-cysteine + H(+) = (R)-4'-phosphopantetheine + CO2 [RHEA:16793]
  (R)-4'-phosphopantothenate + L-cysteine + CTP = N-[(R)-4-phosphopantothenoyl]-L-cysteine + CMP + diphosphate + H(+) [RHEA:19397]
Step 4 of 5: pantetheine-phosphate adenylyltransferase (EC 2.7.7.3). Genes: coaD (G8E03_11735, A0A6G7VN83)
  (R)-4'-phosphopantetheine + ATP + H(+) = 3'-dephospho-CoA + diphosphate [RHEA:19801]
Step 5 of 5: dephospho-CoA kinase (EC 2.7.1.24). Genes: coaE (G8E03_02955, A0A6G7VIW6)
  3'-dephospho-CoA + ATP = ADP + CoA + H(+) [RHEA:18245]

Pathway: coenzyme A biosynthesis (cofactor biosynthesis) in Pontivivens nitratireducens.
